Phosphatidylethanolamine biosynthesis in Astyanax mexicanus

Class: Phospholipid metabolism. Proteins placed by automatic annotation (unreviewed entries).

Sub-pathway: phosphatidylethanolamine from CDP-diacylglycerol
Step 2 of 2: phosphatidylserine decarboxylase (EC 4.1.1.65). Genes: PISD (A0A3B1J1K8)
  a 1,2-diacyl-sn-glycero-3-phospho-L-serine + H(+) = a 1,2-diacyl-sn-glycero-3-phosphoethanolamine + CO2 [RHEA:20828]

Not placed at a step:
Other members. Genes: ENSAMXG00000031069.1 (A0A3B1IEQ5), ENSAMXG00000035632.1 (A0A3B1IT55)
